A KEGG organism pathway
Organism: Megalopta genalis (Eukaryotes > Animals > Insects > Hymenoptera)
The steps and any description are KEGG's general ones. This genome's genes are matched to them by orthology.

## Reactions
Lc3Cer => Lc4Cer. UDP-D-galactose + Lc3Cer <=> UDP + Lc4Cer (R06006, EC 2.4.1.86). Catalysed by beta-1,3-galactosyltransferase 1: 117222599.
Lc4Cer => IV2Fuc-Lc4Cer. GDP-L-fucose + Lc4Cer <=> GDP + IV2Fuc-Lc4Cer (R06156, EC 2.4.1.69). Catalysed by galactoside 2-L-fucosyltransferase 1/2: 117229000.
(Gal)3 (Glc)1 (GlcNAc)1 (Cer)1 => Type IB glycolipid. GDP-L-fucose + G00038 <=> GDP + Type IB glycolipid (R06170, EC 2.4.1.69). Catalysed by galactoside 2-L-fucosyltransferase 1/2: 117229000.
nLc6Cer => VI2Fuc-nLc6. GDP-L-fucose + nLc6Cer <=> GDP + VI2Fuc-nLc6 (R06035, EC 2.4.1.69). Catalysed by galactoside 2-L-fucosyltransferase 1/2: 117229000.
IV3Gala-nLc4-Cer => Type II B antigen. GDP-L-fucose + IV3Gala-nLc4-Cer <=> GDP + Type II B antigen (R06027, EC 2.4.1.-). Catalysed by galactoside 2-L-fucosyltransferase 1/2: 117229000.
Paragloboside => IV2Fuc-nLc4Cer. GDP-L-fucose + Paragloboside <=> GDP + IV2Fuc-nLc4Cer (R06024, EC 2.4.1.69). Catalysed by galactoside 2-L-fucosyltransferase 1/2: 117229000.
Paragloboside => IV4Gala-nLc4-Cer. UDP-D-galactose + Paragloboside <=> UDP + IV4Gala-nLc4-Cer (R11375, EC 2.4.1.228). Catalysed by lactosylceramide 4-alpha-galactosyltransferase: 117222510.
Gal-TypeIIA glycolipid => Type IIIH glycolipid. GDP-L-fucose + Gal-TypeIIA glycolipid <=> GDP + Type IIIH glycolipid (R06031, EC 2.4.1.69). Catalysed by galactoside 2-L-fucosyltransferase 1/2: 117229000.
(Gal)4 (GalNAc)1 (Glc)1 (GlcNAc)2 (LFuc)1 (Cer)1 => (Gal)4 (GalNAc)1 (Glc)1 (GlcNAc)2 (LFuc)2 (Cer)1. GDP-L-fucose + G00073 <=> GDP + G00074 (R06041, EC 2.4.1.69). Catalysed by galactoside 2-L-fucosyltransferase 1/2: 117229000.
GDP-L-fucose + iso-nLc8Cer <=> GDP + Monofucosyllactoisooctaosylceramide (R06085, EC 2.4.1.69). Catalysed by galactoside 2-L-fucosyltransferase 1/2: 117229000.
GDP-L-fucose + Monofucosyllactoisooctaosylceramide <=> GDP + G00079 (R06086, EC 2.4.1.69). Catalysed by galactoside 2-L-fucosyltransferase 1/2: 117229000.
GDP-L-fucose + iso-nLc8Cer <=> GDP + Monofucosyllactoisooctaosylceramide (R06089, EC 2.4.1.69). Catalysed by galactoside 2-L-fucosyltransferase 1/2: 117229000.
GDP-L-fucose + Monofucosyllactoisooctaosylceramide <=> GDP + G00079 (R06090, EC 2.4.1.69). Catalysed by galactoside 2-L-fucosyltransferase 1/2: 117229000.

Name of this pathway: Glycosphingolipid biosynthesis - lacto and neolacto series - Megalopta genalis
KEGG pathway mgen00601
Class: Metabolism > Glycan biosynthesis and metabolism
